AMP biosynthesis via salvage pathway in Paracoccidioides brasiliensis

Class: Purine metabolism. Proteins placed by automatic annotation (unreviewed entries).

Sub-pathway: AMP from adenine
Step 1 of 1: adenine phosphoribosyltransferase (EC 2.4.2.7). Genes: PADG_04293 (C1GAK7)
  AMP + diphosphate = 5-phospho-alpha-D-ribose 1-diphosphate + adenine [RHEA:16609]

Sub-pathway: AMP from adenosine
Step 1 of 1: adenosine kinase (EC 2.7.1.20). Genes: PADG_02246 (C1G280)
  adenosine + ATP = AMP + ADP + H(+) [RHEA:20824]
